Pathway: Valine, leucine and isoleucine degradation - Aeromonas salmonicida subsp. salmonicida A449
KEGG pathway asa00280
Organism: Aeromonas salmonicida subsp. salmonicida A449 (Prokaryotes > Bacteria > other Gammaproteobacteria > Aeromonas)
Projected from a reference pathway through KEGG orthologs, so not all of it need apply to this organism.
Class: Metabolism > Amino acid metabolism

[Leucine degradation, leucine => acetoacetate + acetyl-CoA (module M00036, partly present)]
1. L-Leucine <=> 4-Methyl-2-oxopentanoate. L-Leucine + 2-Oxoglutarate <=> 4-Methyl-2-oxopentanoate + L-Glutamate (R01090, EC 2.6.1.42). Catalysed by branched-chain amino acid aminotransferase: ilvE (ASA_0121).
2. 4-Methyl-2-oxopentanoate + Enzyme N6-(lipoyl)lysine => [Dihydrolipoyllysine-residue (2-methylpropanoyl)transferase] S-(3-methylbutanoyl)dihydrolipoyllysine. 4-Methyl-2-oxopentanoate + Thiamin diphosphate <=> 3-Methyl-1-hydroxybutyl-ThPP + CO2 (R07601, EC 1.2.4.4). Catalysed by 2-oxoisovalerate dehydrogenase E1 component subunit alpha: ASA_1467; 2-oxoisovalerate dehydrogenase E1 component subunit beta: ASA_1468. Then: 3-Methyl-1-hydroxybutyl-ThPP + Enzyme N6-(lipoyl)lysine <=> [Dihydrolipoyllysine-residue (2-methylpropanoyl)transferase] S-(3-methylbutanoyl)dihydrolipoyllysine + Thiamin diphosphate (R07602, EC 1.2.4.4). Catalysed by 2-oxoisovalerate dehydrogenase E1 component subunit alpha: ASA_1467; 2-oxoisovalerate dehydrogenase E1 component subunit beta: ASA_1468.
3. [Dihydrolipoyllysine-residue (2-methylpropanoyl)transferase] S-(3-methylbutanoyl)dihydrolipoyllysine => 3-Methylbutanoyl-CoA + Enzyme N6-(dihydrolipoyl)lysine. Reaction R04097. No gene is listed for this step.
4. Enzyme N6-(dihydrolipoyl)lysine => Enzyme N6-(lipoyl)lysine. Enzyme N6-(dihydrolipoyl)lysine + NAD+ <=> Enzyme N6-(lipoyl)lysine + NADH + H+ (R07618, EC 1.8.1.4). Catalysed by dihydrolipoyl dehydrogenase: lpdA (ASA_0421).
5. From the product of step 3: 3-Methylbutanoyl-CoA => 3-Methylcrotonyl-CoA. 3-Methylbutanoyl-CoA + FAD <=> 3-Methylcrotonyl-CoA + FADH2 (R04095, EC 1.3.8.4). Catalysed by isovaleryl-CoA dehydrogenase: ivd (ASA_1912).
6. 3-Methylcrotonyl-CoA => 3-Methylglutaconyl-CoA. ATP + 3-Methylcrotonyl-CoA + HCO3- <=> ADP + Orthophosphate + 3-Methylglutaconyl-CoA (R04138, EC 6.4.1.4). Catalysed by 3-methylcrotonyl-CoA carboxylase alpha subunit: mccA (ASA_1909); 3-methylcrotonyl-CoA carboxylase beta subunit: mccB (ASA_1911).
7. 3-Methylglutaconyl-CoA <=> (S)-3-Hydroxy-3-methylglutaryl-CoA. (S)-3-Hydroxy-3-methylglutaryl-CoA <=> 3-Methylglutaconyl-CoA + H2O (R02085, EC 4.2.1.18). Catalysed by methylglutaconyl-CoA hydratase: ASA_1910.
8. (S)-3-Hydroxy-3-methylglutaryl-CoA => Acetoacetate. (S)-3-Hydroxy-3-methylglutaryl-CoA <=> Acetyl-CoA + Acetoacetate (R01360, EC 4.1.3.4). Catalysed by hydroxymethylglutaryl-CoA lyase: ASA_1908.

[Further reactions]
(S)-Methylmalonyl-CoA <=> (R)-Methylmalonyl-CoA. (R)-Methylmalonyl-CoA <=> (S)-Methylmalonyl-CoA (R02765, EC 5.1.99.1). Catalysed by methylmalonyl-CoA/ethylmalonyl-CoA epimerase: ASA_0141.
3-Methyl-2-oxobutanoic acid + Thiamin diphosphate => 2-Methyl-1-hydroxypropyl-ThPP. 3-Methyl-2-oxobutanoic acid + Thiamin diphosphate <=> 2-Methyl-1-hydroxypropyl-ThPP + CO2 (R07599, EC 1.2.4.4). Catalysed by 2-oxoisovalerate dehydrogenase E1 component subunit alpha: ASA_1467; 2-oxoisovalerate dehydrogenase E1 component subunit beta: ASA_1468.
2-Methyl-1-hydroxypropyl-ThPP + Enzyme N6-(lipoyl)lysine <=> [Dihydrolipoyllysine-residue (2-methylpropanoyl)transferase] S-(2-methylpropanoyl)dihydrolipoyllysine + Thiamin diphosphate (R07600, EC 1.2.4.4). Catalysed by 2-oxoisovalerate dehydrogenase E1 component subunit alpha: ASA_1467; 2-oxoisovalerate dehydrogenase E1 component subunit beta: ASA_1468.
(S)-3-Methyl-2-oxopentanoic acid + Thiamin diphosphate => 2-Methyl-1-hydroxybutyl-ThPP. (S)-3-Methyl-2-oxopentanoic acid + Thiamin diphosphate <=> 2-Methyl-1-hydroxybutyl-ThPP + CO2 (R07603, EC 1.2.4.4). Catalysed by 2-oxoisovalerate dehydrogenase E1 component subunit alpha: ASA_1467; 2-oxoisovalerate dehydrogenase E1 component subunit beta: ASA_1468.
Enzyme N6-(lipoyl)lysine + 2-Methyl-1-hydroxybutyl-ThPP => [Dihydrolipoyllysine-residue (2-methylpropanoyl)transferase] S-(2-methylbutanoyl)dihydrolipoyllysine + Thiamin diphosphate. 2-Methyl-1-hydroxybutyl-ThPP + Enzyme N6-(lipoyl)lysine <=> [Dihydrolipoyllysine-residue (2-methylpropanoyl)transferase] S-(2-methylbutanoyl)dihydrolipoyllysine + Thiamin diphosphate (R07604, EC 1.2.4.4). Catalysed by 2-oxoisovalerate dehydrogenase E1 component subunit alpha: ASA_1467; 2-oxoisovalerate dehydrogenase E1 component subunit beta: ASA_1468.
2-Methylbut-2-enoyl-CoA => (2S,3S)-3-Hydroxy-2-methylbutanoyl-CoA. (2S,3S)-3-Hydroxy-2-methylbutanoyl-CoA <=> 2-Methylbut-2-enoyl-CoA + H2O (R04204, EC 4.2.1.17). Catalysed by 3-hydroxyacyl-CoA dehydrogenase / enoyl-CoA hydratase / 3-hydroxybutyryl-CoA epimerase: fadJ (ASA_2145); 3-hydroxyacyl-CoA dehydrogenase / enoyl-CoA hydratase / 3-hydroxybutyryl-CoA epimerase / enoyl-CoA isomerase: fadB (ASA_4250).
(2S,3S)-3-Hydroxy-2-methylbutanoyl-CoA <=> 2-Methylacetoacetyl-CoA. (2S,3S)-3-Hydroxy-2-methylbutanoyl-CoA + NAD+ <=> 2-Methylacetoacetyl-CoA + NADH + H+ (R04203, EC 1.1.1.35). Catalysed by 3-hydroxyacyl-CoA dehydrogenase / enoyl-CoA hydratase / 3-hydroxybutyryl-CoA epimerase: fadJ; 3-hydroxyacyl-CoA dehydrogenase / enoyl-CoA hydratase / 3-hydroxybutyryl-CoA epimerase / enoyl-CoA isomerase: fadB.
2-Methylacetoacetyl-CoA => Propanoyl-CoA + Acetyl-CoA. Propanoyl-CoA + Acetyl-CoA <=> CoA + 2-Methylacetoacetyl-CoA (R00927, EC 2.3.1.16). Catalysed by acetyl-CoA acyltransferase: fadI (ASA_2146), fadA (ASA_4251).
Acetyl-CoA <=> Acetoacetyl-CoA. 2 Acetyl-CoA <=> CoA + Acetoacetyl-CoA (R00238, EC 2.3.1.16, 2.3.1.9). Catalysed by acetyl-CoA C-acetyltransferase: atoB (ASA_2159); acetyl-CoA acyltransferase: fadI, fadA.
2-Methylprop-2-enoyl-CoA => (S)-3-Hydroxyisobutyryl-CoA. 2-Methylprop-2-enoyl-CoA + H2O <=> (S)-3-Hydroxyisobutyryl-CoA (R04224, EC 4.2.1.17). Catalysed by 3-hydroxyacyl-CoA dehydrogenase / enoyl-CoA hydratase / 3-hydroxybutyryl-CoA epimerase: fadJ; 3-hydroxyacyl-CoA dehydrogenase / enoyl-CoA hydratase / 3-hydroxybutyryl-CoA epimerase / enoyl-CoA isomerase: fadB.
(S)-3-Hydroxyisobutyrate <=> (S)-Methylmalonate semialdehyde. (S)-3-Hydroxyisobutyrate + NAD+ <=> (S)-Methylmalonate semialdehyde + NADH + H+ (R05066, EC 1.1.1.31). Catalysed by 3-hydroxyisobutyrate dehydrogenase: mmsB (ASA_1917).
3-Methylcrotonyl-CoA <=> 3-Hydroxyisovaleryl-CoA. 3-Hydroxyisovaleryl-CoA <=> 3-Methylcrotonyl-CoA + H2O (R04137, EC 4.2.1.17). Catalysed by 3-hydroxyacyl-CoA dehydrogenase / enoyl-CoA hydratase / 3-hydroxybutyryl-CoA epimerase: fadJ; 3-hydroxyacyl-CoA dehydrogenase / enoyl-CoA hydratase / 3-hydroxybutyryl-CoA epimerase / enoyl-CoA isomerase: fadB.
Acetoacetate => Acetoacetyl-CoA. ATP + Acetoacetate + CoA <=> AMP + Diphosphate + Acetoacetyl-CoA (R01357, EC 6.2.1.16). Catalysed by acetoacetyl-CoA synthetase: acsA (ASA_4249).
L-Valine <=> 3-Methyl-2-oxobutanoic acid. L-Valine + 2-Oxoglutarate <=> 3-Methyl-2-oxobutanoic acid + L-Glutamate (R01214, EC 2.6.1.42). Catalysed by branched-chain amino acid aminotransferase: ilvE.
2-Methyl-3-oxopropanoate => Propanoyl-CoA. 2-Methyl-3-oxopropanoate + CoA + NAD+ <=> Propanoyl-CoA + CO2 + NADH + H+ (R00922, EC 1.2.1.27). Catalysed by malonate-semialdehyde dehydrogenase (acetylating) / methylmalonate-semialdehyde dehydrogenase: mmsA (ASA_1913), mmsA (ASA_4152).
L-Isoleucine <=> (S)-3-Methyl-2-oxopentanoic acid. L-Isoleucine + 2-Oxoglutarate <=> (S)-3-Methyl-2-oxopentanoic acid + L-Glutamate (R02199, EC 2.6.1.42). Catalysed by branched-chain amino acid aminotransferase: ilvE.
L-3-Aminoisobutanoate <=> (S)-Methylmalonate semialdehyde. L-Alanine + (S)-Methylmalonate semialdehyde <=> Pyruvate + L-3-Aminoisobutanoate (R04187, EC 2.6.1.18). Catalysed by beta-alanine--pyruvate transaminase: ASA_4153.
L-3-Aminoisobutanoate <=> (S)-Methylmalonate semialdehyde. L-3-Aminoisobutanoate + 2-Oxoglutarate <=> (S)-Methylmalonate semialdehyde + L-Glutamate (R04188, EC 2.6.1.22). Catalysed by 4-aminobutyrate aminotransferase / (S)-3-amino-2-methylpropionate transaminase / 5-aminovalerate transaminase: gabT (ASA_3021).
